MapMan bin: RNA processing > organelle machinery > RNA modification > C-to-U RNA editing > PPR-type RNA editing factor activities > RNA editing factor (AHG11)
Species: Tripterygium wilfordii
Database: MapMan bin assignment (PLAZA 5.0)
Identifier: 16.11.3.3.4.19
Parent bin: RNA processing > organelle machinery > RNA modification > C-to-U RNA editing > PPR-type RNA editing factor activities

Genes assigned to this bin (1):
- TWI59G0677
